Phosphatidylglycerol biosynthesis in Eubacterium ramulus

Class: Phospholipid metabolism. Proteins placed by automatic annotation (unreviewed entries).

Sub-pathway: phosphatidylglycerol from CDP-diacylglycerol
Step 1 of 2: CDP-diacylglycerol--glycerol-3-phosphate 1-phosphatidyltransferase (EC 2.7.8.5). Genes: LG34_01775 (A0A2V1JS59)
  a CDP-1,2-diacyl-sn-glycerol + sn-glycerol 3-phosphate = a 1,2-diacyl-sn-glycero-3-phospho-(1'-sn-glycero-3'-phosphate) + CMP + H(+) [RHEA:12593]
